One subsystem of EMBL GEMs Thermoanaerobacter cellulolyticus NA10, a genome-scale metabolic model of Thermoanaerobacter cellulolyticus NA10: 11 reactions and 6 genes.
The model file names no subsystems; reactions are grouped by the subsystem or pathway that their identifiers have in BiGG, VMH, KEGG or MetaCyc, so a group may be only a fragment of its pathway.

1. Homoserine O trans acetylase, EC 2.3.1.31
   Acetyl-CoA + L-Homoserine <-> CoA + O Acetyl L homoserine  (cytosol)
   Genes: WP_045165802.1 or WP_045165803.1

2. O acetylhomoserine  thiol  lyase, EC 2.5.1.49
   Hydrogen sulfide + O Acetyl L homoserine -> Acetate + H+ + L-Homocysteine  (cytosol)
   Genes: WP_045165802.1

3. Adenosylhomocysteinase, EC 3.3.1.1
   S-Adenosyl-L-homocysteine + H2O <-> Adenosine + L-Homocysteine  (cytosol)
   Genes: WP_045165731.1

4. Methionine synthase, EC 2.1.1.13
   5-Methyltetrahydrofolate + L-Homocysteine -> H+ + L-Methionine + 5,6,7,8-Tetrahydrofolate  (cytosol)
   Genes: WP_045165376.1 or WP_045166193.1

5. Methionine adenosyltransferase, EC 2.5.1.6
   ATP + H2O + L-Methionine -> S-Adenosyl-L-methionine + Phosphate + Diphosphate  (cytosol)
   Genes: WP_045166350.1

6. Cytosine 5 methyltransferase, EC 2.1.1.37
   S-Adenosyl-L-methionine + Cytosine <-> S-Adenosyl-L-homocysteine + H+ + 5-Methylcytosine  (cytosol)

7. METS, EC 2.1.1.13
   5-Methyltetrahydrofolate + L-Homocysteine -> L-Methionine + 5,6,7,8-Tetrahydrofolate  (cytosol)
   Genes: WP_045166193.1

8. Homoserine O-succinyltransferase, EC 2.3.1.46
   L-Homoserine + Succinyl-CoA -> CoA + O-Succinyl-L-homoserine  (cytosol)

9. O-succinylhomoserine lyase (L-cysteine), EC 2.5.1.48
   L-Cysteine + O-Succinyl-L-homoserine -> L-Cystathionine + H+ + Succinate  (cytosol)
   Genes: WP_045165802.1

10. Cystathionine b-lyase, EC 4.4.1.8
   L-Cystathionine + H2O -> L-Homocysteine + Ammonium + Pyruvate  (cytosol)

11. O-succinylhomoserine lyase (H2S), EC 2.5.1.48
   Hydrogen sulfide + O-Succinyl-L-homoserine -> H+ + L-Homocysteine + Succinate  (cytosol)
   Genes: WP_045165802.1

Genes: WP_045165731.1, WP_045165802.1, WP_045165803.1, WP_045166350.1, WP_045165376.1, WP_045166193.1

Subsystem: Methionine Metabolism